Wighteone and luteone biosynthesis

Organism: Rosa chinensis
Source: Plant Reactome R-RCH-1119472; GO: flavonoid phytoalexin biosynthetic process (GO:0009716)

Inferred computationally, by protein orthology, from the curated rice pathway; names of forms and residue numbers follow that pathway's proteins.

Parent pathway: Secondary metabolism

Steps, following the curated links (steps without a link are placed after those that make their inputs):

Step 1. genistein+dimethylallyl-PP->lupiwighteone+diphosphate
genistein + DMAPP -> lupiwighteone + PPi
Compartment: cytosol
Where:
  DMAPP = prenyl diphosphate
Leads to: step 2, step 3

Step 2. genistein+dimethylallyl-PP->isowighteone+diphosphate
genistein + DMAPP -> isowighteone + PPi
Compartment: cytosol
Leads to: step 3

Step 3. genistein+dimethylallyl-PP->wighteone+diphosphate
genistein + DMAPP -> wighteone + PPi
Compartment: cytosol

Step 4. 2'-hydroxygenistein+dimethylallyl-PP->luteone+diphosphate
2'-hydroxygenistein + DMAPP -> luteone + PPi
Compartment: cytosol

Step 5. 2'-hydroxygenistein+dimethylallyl-PP->phaseoluteone+diphosphate
2'-hydroxygenistein + DMAPP -> phaseoluteone + PPi
Compartment: cytosol